Pathway: Ubiquinone and other terpenoid-quinone biosynthesis - Pogoniulus pusillus (red-fronted tinkerbird)
KEGG pathway ppus00130
Organism: Pogoniulus pusillus (red-fronted tinkerbird) (Eukaryotes > Animals > Birds > other Telluraves)
Projected from a reference pathway through KEGG orthologs, so not all of it need apply to this organism.
Only part of this genome's gene assignments is listed here.
Class: Metabolism > Metabolism of cofactors and vitamins

[Ubiquinone biosynthesis, eukaryotes, 4-hydroxybenzoate + polyprenyl-PP => ubiquinone (module M00128, complete in this genome)]
1) 4-Hydroxybenzoate + all-trans-Polyprenyl diphosphate => 4-Hydroxy-3-polyprenylbenzoate. all-trans-Polyprenyl diphosphate + 4-Hydroxybenzoate <=> 4-Hydroxy-3-polyprenylbenzoate + Diphosphate (R05000, EC 2.5.1.39). Catalysed by 4-hydroxybenzoate polyprenyltransferase: COQ2 (135179070).
2) 4-Hydroxy-3-polyprenylbenzoate => 3,4-Dihydroxy-5-polyprenylbenzoate. 4-Hydroxy-3-polyprenylbenzoate + 2 Reduced [2Fe-2S] ferredoxin + Oxygen + 2 H+ <=> 3,4-Dihydroxy-5-polyprenylbenzoate + 2 Oxidized [2Fe-2S] ferredoxin + H2O (R08770, EC 1.14.15.45). Catalysed by 4-hydroxy-3-polyprenylbenzoate 5-hydroxylase / 2-methoxy-6-polyprenylphenol 4-hydroxylase: COQ6 (135178483).
3) 3,4-Dihydroxy-5-polyprenylbenzoate => 3-Methoxy-4-hydroxy-5-polyprenylbenzoate. 3,4-Dihydroxy-5-polyprenylbenzoate + S-Adenosyl-L-methionine <=> 3-Methoxy-4-hydroxy-5-polyprenylbenzoate + S-Adenosyl-L-homocysteine (R08771, EC 2.1.1.114). Catalysed by polyprenyldihydroxybenzoate methyltransferase / 3-demethylubiquinol 3-O-methyltransferase: COQ3 (135189596).
4) 3-Methoxy-4-hydroxy-5-polyprenylbenzoate => 2-Polyprenyl-6-methoxyphenol. 3-Methoxy-4-hydroxy-5-polyprenylbenzoate <=> 2-Polyprenyl-6-methoxyphenol + CO2 (R08772, EC 4.1.1.130). Catalysed by 4-hydroxy-3-methoxy-5-polyprenylbenzoate decarboxylase: COQ4 (135190242).
5) 2-Polyprenyl-6-methoxyphenol => 2-Methoxy-6-all-trans-polyprenyl-1,4-benzoquinol. 2-Polyprenyl-6-methoxyphenol + 2 Reduced [2Fe-2S] ferredoxin + Oxygen + 2 H+ <=> 2-Methoxy-6-all-trans-polyprenyl-1,4-benzoquinol + 2 Oxidized [2Fe-2S] ferredoxin + H2O (R13426, EC 1.14.15.46). Catalysed by 4-hydroxy-3-polyprenylbenzoate 5-hydroxylase / 2-methoxy-6-polyprenylphenol 4-hydroxylase: COQ6.
6) 2-Methoxy-6-all-trans-polyprenyl-1,4-benzoquinol => 5-Methoxy-2-methyl-3-(all-trans-polyprenyl)benzene-1,4-diol. S-Adenosyl-L-methionine + 2-Methoxy-6-all-trans-polyprenyl-1,4-benzoquinol <=> S-Adenosyl-L-homocysteine + 5-Methoxy-2-methyl-3-(all-trans-polyprenyl)benzene-1,4-diol (R09737, EC 2.1.1.201). Catalysed by 2-methoxy-6-polyprenyl-1,4-benzoquinol methylase: COQ5 (135189019).
7) 5-Methoxy-2-methyl-3-(all-trans-polyprenyl)benzene-1,4-diol <=> 2-Polyprenyl-3-methyl-6-methoxy-1,4-benzoquinone. Reaction R13456.
8) 2-Polyprenyl-3-methyl-6-methoxy-1,4-benzoquinone => 2-Polyprenyl-3-methyl-5-hydroxy-6-methoxy-1,4-benzoquinone. 2-Polyprenyl-3-methyl-6-methoxy-1,4-benzoquinone + NADH + Oxygen <=> 2-Polyprenyl-3-methyl-5-hydroxy-6-methoxy-1,4-benzoquinone + NAD+ + H2O (R13408, EC 1.14.13.253). Catalysed by 3-demethoxyubiquinone 3-hydroxylase (NADH): COQ7 (135180960).
9) 2-Polyprenyl-3-methyl-5-hydroxy-6-methoxy-1,4-benzoquinone <=> Ubiquinone. 2-Polyprenyl-3-methyl-5-hydroxy-6-methoxy-1,4-benzoquinone + S-Adenosyl-L-methionine <=> Ubiquinone + S-Adenosyl-L-homocysteine (R08781, EC 2.1.1.64). Catalysed by polyprenyldihydroxybenzoate methyltransferase / 3-demethylubiquinol 3-O-methyltransferase: COQ3.

[Further reactions]
* Vitamin K1 epoxide => Phylloquinone. Phylloquinone + Oxidized dithiothreitol + H2O <=> Vitamin K1 epoxide + Dithiothreitol (R03511, EC 1.17.4.4). Catalysed by vitamin-K-epoxide reductase (warfarin-sensitive): VKORC1L1 (135187494).
* 2,3-Epoxymenaquinone => Menaquinone. 2,3-Epoxymenaquinone + Dithiothreitol <=> Menaquinone + Oxidized dithiothreitol + H2O (R09992, EC 1.17.4.4). Catalysed by vitamin-K-epoxide reductase (warfarin-sensitive): VKORC1L1.
* L-Tyrosine => 3-(4-Hydroxyphenyl)pyruvate. L-Tyrosine + 2-Oxoglutarate <=> 3-(4-Hydroxyphenyl)pyruvate + L-Glutamate (R00734, EC 2.6.1.5). Catalysed by tyrosine aminotransferase: TAT (135184453).
* 2-Hexaprenyl-3-methyl-5-hydroxy-6-methoxy-1,4-benzoquinone => Ubiquinone. 2-Hexaprenyl-3-methyl-5-hydroxy-6-methoxy-1,4-benzoquinone + S-Adenosyl-L-methionine <=> Ubiquinone-6 + S-Adenosyl-L-homocysteine (R02175, EC 2.1.1.64). Catalysed by polyprenyldihydroxybenzoate methyltransferase / 3-demethylubiquinol 3-O-methyltransferase: COQ3.
* S-Adenosyl-L-methionine + 3-Demethylubiquinone-9 <=> S-Adenosyl-L-homocysteine + Ubiquinone-9 (R07235, EC 2.1.1.64). Catalysed by polyprenyldihydroxybenzoate methyltransferase / 3-demethylubiquinol 3-O-methyltransferase: COQ3.
* 2-Polyprenyl-6-methoxyphenol + Oxygen <=> 2-Polyprenyl-6-methoxy-1,4-benzoquinone + H2O (R08773, EC 1.14.13.-). Catalysed by 4-hydroxy-3-polyprenylbenzoate 5-hydroxylase / 2-methoxy-6-polyprenylphenol 4-hydroxylase: COQ6.
* 2-Polyprenyl-6-methoxy-1,4-benzoquinone + S-Adenosyl-L-methionine <=> 2-Polyprenyl-3-methyl-6-methoxy-1,4-benzoquinone + S-Adenosyl-L-homocysteine (R08774). Catalysed by 2-methoxy-6-polyprenyl-1,4-benzoquinol methylase: COQ5.

[Modules complete in this genome]
* Ubiquinone biosynthesis, eukaryotes, 4-hydroxybenzoate + polyprenyl-PP => ubiquinone (M00128)
